# Cell wall organisation > hemicellulose > xylan > modification and degradation > xylan O-acetyltransferase (XOAT)

Organism: Tripterygium wilfordii
Source: MapMan bin assignment (PLAZA 5.0)

Genes assigned to this bin (12):
- TWI09G0697
- TWI09G0799
- TWI09G1090
- TWI09G1454
- TWI09G1495
- TWI38G2178
- TWI53G1059
- TWI73G0103
- TWI74G0244
- TWI74G0734
- TWI77G0743
- TWI77G0799

Identifier: 21.2.2.2.2
Parent bin: Cell wall organisation > hemicellulose > xylan > modification and degradation
